Organism: Clonorchis sinensis. Proteins placed by automatic annotation (unreviewed entries).

Sub-pathway: hypotaurine from L-cysteine
Step 1 of 2: cysteine dioxygenase (EC 1.13.11.20). Genes: CLF_111120 (H2KV29), CSKR_101280 (A0A419PC46)
  L-cysteine + O2 = 3-sulfino-L-alanine + H(+) [RHEA:20441]

Pathway: taurine biosynthesis (organosulfur biosynthesis) in Clonorchis sinensis.
